A KEGG organism pathway
Organism: Candidatus Pseudomonas adelgestsugas (Prokaryotes > Bacteria > other Gammaproteobacteria > Pseudomonas)
Derived from the reference map by orthology, which does not show that the pathway is active here.

Reactions:
* Succinate semialdehyde => Succinate. Succinate semialdehyde + NAD+ + H2O <=> Succinate + NADH + H+ (R00713, EC 1.2.1.16). Catalysed by succinate-semialdehyde dehydrogenase / glutarate-semialdehyde dehydrogenase: davD (C3B55_00141).
* Succinate semialdehyde => Succinate. Succinate semialdehyde + NADP+ + H2O <=> Succinate + NADPH + H+ (R00714, EC 1.2.1.16, 1.2.1.79). Catalysed by succinate-semialdehyde dehydrogenase / glutarate-semialdehyde dehydrogenase: davD.
* Succinate <=> Fumarate. Quinone + Succinate <=> Hydroquinone + Fumarate (R02164, EC 1.3.5.1). Catalysed by succinate dehydrogenase flavoprotein subunit: sdhA (C3B55_00663); succinate dehydrogenase iron-sulfur subunit: sdhB (C3B55_00662); succinate dehydrogenase cytochrome b subunit: sdhC (C3B55_00665); succinate dehydrogenase membrane anchor subunit: sdhD (C3B55_00664).
* Pyruvate => (S)-2-Acetolactate. (S)-2-Acetolactate + CO2 <=> 2 Pyruvate (R00226, EC 2.2.1.6). Catalysed by acetolactate synthase I/II/III large subunit: ilvI (C3B55_00388).
* Crotonoyl-CoA => Butanoyl-CoA. Butanoyl-CoA + NAD+ <=> Crotonoyl-CoA + NADH + H+ (R01171, EC 1.3.1.44). Catalysed by enoyl-[acyl-carrier protein] reductase / trans-2-enoyl-CoA reductase (NAD+): C3B55_00702.
* Crotonoyl-CoA <=> (S)-3-Hydroxybutanoyl-CoA. (S)-3-Hydroxybutanoyl-CoA <=> Crotonoyl-CoA + H2O (R03026, EC 4.2.1.17). Catalysed by 3-hydroxyacyl-CoA dehydrogenase / enoyl-CoA hydratase / 3-hydroxybutyryl-CoA epimerase / enoyl-CoA isomerase: fadB (C3B55_00716).
* (S)-3-Hydroxybutanoyl-CoA <=> Acetoacetyl-CoA. (S)-3-Hydroxybutanoyl-CoA + NAD+ <=> Acetoacetyl-CoA + NADH + H+ (R01975, EC 1.1.1.35). Catalysed by 3-hydroxyacyl-CoA dehydrogenase / enoyl-CoA hydratase / 3-hydroxybutyryl-CoA epimerase / enoyl-CoA isomerase: fadB.
* (S)-3-Hydroxybutanoyl-CoA <=> (R)-3-Hydroxybutanoyl-CoA (R03276, EC 5.1.2.3). Catalysed by 3-hydroxyacyl-CoA dehydrogenase / enoyl-CoA hydratase / 3-hydroxybutyryl-CoA epimerase / enoyl-CoA isomerase: fadB.
* (R)-3-Hydroxybutanoyl-CoA <=> Crotonoyl-CoA. (R)-3-Hydroxybutanoyl-CoA <=> Crotonoyl-CoA + H2O (R03027, EC 4.2.1.55). Catalysed by 3-hydroxybutyryl-CoA dehydratase: phaJ (C3B55_00902).

Name of this pathway: Butanoate metabolism - Candidatus Pseudomonas adelgestsugas
KEGG pathway pade00650
Class: Metabolism > Carbohydrate metabolism
